Pyrimidine metabolism - Exiguobacterium marinum
KEGG pathway emm00240
Organism: Exiguobacterium marinum (Prokaryotes > Bacteria > Bacilli > Exiguobacterium)
Derived from the reference map by orthology, which does not show that the pathway is active here.
Class: Metabolism > Nucleotide metabolism

Pyrimidine ribonucleotide biosynthesis, UMP => UDP/UTP,CDP/CTP (module M00052, complete in this genome)
1) UMP <=> UDP. ATP + UMP <=> ADP + UDP (R00158, EC 2.7.4.22). Catalysed by uridylate kinase: pyrH (PTI97_05800).
2) UDP <=> UTP. ATP + UDP <=> ADP + UTP (R00156, EC 2.7.4.6). Catalysed by nucleoside-diphosphate kinase: ndk (PTI97_06060).
3) UTP => CTP. ATP + UTP + Ammonia <=> ADP + Orthophosphate + CTP (R00571, EC 6.3.4.2). Catalysed by CTP synthase: PTI97_12230. Alternatively: ATP + UTP + L-Glutamine + H2O <=> ADP + Orthophosphate + CTP + L-Glutamate (R00573, EC 6.3.4.2). Catalysed by CTP synthase: PTI97_12230.
4) CTP <=> CDP. ATP + CDP <=> ADP + CTP (R00570, EC 2.7.4.6). Catalysed by nucleoside-diphosphate kinase: ndk.

Deoxyribonucleotide biosynthesis, ADP/GDP/CDP/UDP => dATP/dGTP/dCTP/dUTP (module M00053, complete in this genome)
1) ADP => dADP. dADP + Thioredoxin disulfide + H2O <=> Thioredoxin + ADP (R02017, EC 1.17.4.1). Catalysed by ribonucleoside-diphosphate reductase alpha chain: PTI97_09480; ribonucleoside-diphosphate reductase beta chain: PTI97_09490.
2) dADP => dATP. ATP + dADP <=> ADP + dATP (R01137, EC 2.7.4.6). Catalysed by nucleoside-diphosphate kinase: ndk.
3) New starting compound: GDP => dGDP. dGDP + Thioredoxin disulfide + H2O <=> GDP + Thioredoxin (R02019, EC 1.17.4.1). Catalysed by ribonucleoside-diphosphate reductase alpha chain: PTI97_09480; ribonucleoside-diphosphate reductase beta chain: PTI97_09490.
4) dGDP => dGTP. ATP + dGDP <=> ADP + dGTP (R01857, EC 2.7.4.6). Catalysed by nucleoside-diphosphate kinase: ndk.
5) New starting compound: CDP => dCDP. dCDP + Thioredoxin disulfide + H2O <=> Thioredoxin + CDP (R02024, EC 1.17.4.1). Catalysed by ribonucleoside-diphosphate reductase alpha chain: PTI97_09480; ribonucleoside-diphosphate reductase beta chain: PTI97_09490.
6) dCDP <=> dCTP. ATP + dCDP <=> ADP + dCTP (R02326, EC 2.7.4.6). Catalysed by nucleoside-diphosphate kinase: ndk.
7) New starting compound: UDP => dUDP. dUDP + Thioredoxin disulfide + H2O <=> Thioredoxin + UDP (R02018, EC 1.17.4.1). Catalysed by ribonucleoside-diphosphate reductase alpha chain: PTI97_09480; ribonucleoside-diphosphate reductase beta chain: PTI97_09490.
8) dUDP <=> dUTP. ATP + dUDP <=> ADP + dUTP (R02331, EC 2.7.4.6). Catalysed by nucleoside-diphosphate kinase: ndk.

De novo pyrimidine biosynthesis, glutamine (+ PRPP) => UMP (module M00051, partly present)
1) L-Glutamine => Carbamoyl phosphate. 2 ATP + L-Glutamine + HCO3- + H2O <=> 2 ADP + Orthophosphate + L-Glutamate + Carbamoyl phosphate (R00575, EC 6.3.5.5). Catalysed by carbamoyl-phosphate synthase large subunit: carB (PTI97_05350); carbamoyl-phosphate synthase small subunit: PTI97_05345.
2) Carbamoyl phosphate => N-Carbamoyl-L-aspartate. Carbamoyl phosphate + L-Aspartate <=> Orthophosphate + N-Carbamoyl-L-aspartate (R01397, EC 2.1.3.2). Catalysed by aspartate carbamoyltransferase catalytic subunit: PTI97_05335.
3) N-Carbamoyl-L-aspartate <=> (S)-Dihydroorotate. (S)-Dihydroorotate + H2O <=> N-Carbamoyl-L-aspartate (R01993, EC 3.5.2.3). Catalysed by dihydroorotase: PTI97_05340.
4) (S)-Dihydroorotate <=> Orotate. (S)-Dihydroorotate + NAD+ <=> Orotate + H+ + NADH (R01869, EC 1.3.1.14). Catalysed by dihydroorotate dehydrogenase electron transfer subunit: PTI97_05355; dihydroorotate dehydrogenase (NAD+) catalytic subunit: PTI97_05360.
5) Orotate + 5-Phospho-alpha-D-ribose 1-diphosphate <=> Orotidine 5'-phosphate. Orotidine 5'-phosphate + Diphosphate <=> Orotate + 5-Phospho-alpha-D-ribose 1-diphosphate (R01870, EC 2.4.2.10). Catalysed by orotate phosphoribosyltransferase: pyrE (PTI97_05370).
6) Orotidine 5'-phosphate => UMP. Orotidine 5'-phosphate <=> UMP + CO2 (R00965, EC 4.1.1.23). Catalysed by orotidine-5'-phosphate decarboxylase: pyrF (PTI97_05365).

Pyrimidine deoxyribonucleotide biosynthesis, UDP => dTTP (module M00938, partly present)
1) UDP => dUDP. Reaction R02018 (PTI97_09480, PTI97_09490), as in step 7 of module M00053.
2) dUDP <=> dUTP. Reaction R02331 (ndk), as in step 8 of module M00053.
3) dUTP => dUMP. Reaction R02100. No gene is listed for this step.
4) dUMP => dTMP. dUMP + 5,10-Methylenetetrahydrofolate <=> Dihydrofolate + dTMP (R02101, EC 2.1.1.45). Catalysed by thymidylate synthase: PTI97_06580.
5) dTMP => dTDP. ATP + dTMP <=> ADP + dTDP (R02094, EC 2.7.4.9). Catalysed by dTMP kinase: tmk (PTI97_14005).
6) dTDP <=> dTTP. ATP + dTDP <=> ADP + dTTP (R02093, EC 2.7.4.6). Catalysed by nucleoside-diphosphate kinase: ndk.

Further reactions
* Uracil => UMP. UMP + Diphosphate <=> Uracil + 5-Phospho-alpha-D-ribose 1-diphosphate (R00966, EC 2.4.2.9). Catalysed by uracil phosphoribosyltransferase: upp (PTI97_12065); pyrimidine operon attenuation protein / uracil phosphoribosyltransferase: pyrR (PTI97_05325).
* Uridine => UMP. ATP + Uridine <=> ADP + UMP (R00964, EC 2.7.1.48). Catalysed by uridine kinase: PTI97_01410, udk (PTI97_04715).
* Uridine => UMP. UTP + Uridine <=> UDP + UMP (R00967). Catalysed by uridine kinase: PTI97_01410, udk.
* Uridine => UMP. GTP + Uridine <=> GDP + UMP (R00968, EC 2.7.1.48). Catalysed by uridine kinase: PTI97_01410, udk.
* Uridine => UMP. ITP + Uridine <=> IDP + UMP (R00970). Catalysed by uridine kinase: PTI97_01410, udk.
* Uridine <=> Uracil. Uridine + Orthophosphate <=> Uracil + alpha-D-Ribose 1-phosphate (R01876, EC 2.4.2.2). Catalysed by pyrimidine-nucleoside phosphorylase: PTI97_07955.
* Uridine => UMP. dGTP + Uridine <=> dGDP + UMP (R01880). Catalysed by uridine kinase: PTI97_01410, udk.
* Uridine => UMP. dTTP + Uridine <=> dTDP + UMP (R02097). Catalysed by uridine kinase: PTI97_01410, udk.
* Uridine => UMP. dCTP + Uridine <=> dCDP + UMP (R02327). Catalysed by uridine kinase: PTI97_01410, udk.
* Uridine => UMP. dUTP + Uridine <=> dUDP + UMP (R02332). Catalysed by uridine kinase: PTI97_01410, udk.
* dUMP => dUDP. ATP + dUMP <=> ADP + dUDP (R02098, EC 2.7.4.9). Catalysed by dTMP kinase: tmk.
* Deoxyuridine => dUMP. ATP + Deoxyuridine <=> ADP + dUMP (R02099, EC 2.7.1.21). Catalysed by thymidine kinase: PTI97_12140.
* Deoxyuridine <=> Uracil. Deoxyuridine + Orthophosphate <=> Uracil + 2-Deoxy-D-ribose 1-phosphate (R02484, EC 2.4.2.2). Catalysed by pyrimidine-nucleoside phosphorylase: PTI97_07955.
* Thymidine => dTMP. ATP + Thymidine <=> ADP + dTMP (R01567, EC 2.7.1.21). Catalysed by thymidine kinase: PTI97_12140.
* Thymidine <=> Thymine + 2-Deoxy-D-ribose 1-phosphate. Thymidine + Orthophosphate <=> Thymine + 2-Deoxy-D-ribose 1-phosphate (R01570, EC 2.4.2.2). Catalysed by pyrimidine-nucleoside phosphorylase: PTI97_07955.
* dTTP => dTMP. dTTP + H2O <=> dTMP + Diphosphate (R11323, EC 3.6.1.-). Catalysed by nucleoside triphosphate pyrophosphatase: PTI97_04400.
* UTP => UMP. UTP + H2O <=> UMP + Diphosphate (R00662, EC 3.6.1.-). Catalysed by nucleoside triphosphate pyrophosphatase: PTI97_04400.
* UTP => dUTP. UTP + Formate <=> dUTP + CO2 + H2O (R11635, EC 1.1.98.6). Catalysed by ribonucleoside-triphosphate reductase (formate): PTI97_06455.
* CTP => CMP. CTP + H2O <=> CMP + Diphosphate (R00515, EC 3.6.1.-). Catalysed by nucleoside triphosphate pyrophosphatase: PTI97_04400.
* Cytosine <=> Cytidine. Cytidine + Orthophosphate <=> Cytosine + alpha-D-Ribose 1-phosphate (R02296, EC 2.4.2.2). Catalysed by pyrimidine-nucleoside phosphorylase: PTI97_07955.
* Cytidine => CMP. ATP + Cytidine <=> ADP + CMP (R00513, EC 2.7.1.48). Catalysed by uridine kinase: PTI97_01410, udk.
* Cytidine => CMP. UTP + Cytidine <=> UDP + CMP (R00516). Catalysed by uridine kinase: PTI97_01410, udk.
* CMP <=> CDP. ATP + CMP <=> ADP + CDP (R00512, EC 2.7.4.25). Catalysed by CMP/dCMP kinase: cmk (PTI97_06005).
* dCMP => dUMP. dCMP + H2O <=> dUMP + Ammonia (R01663, EC 3.5.4.12). Catalysed by dCMP deaminase: PTI97_06320.
* Deoxycytidine => dCMP. ATP + Deoxycytidine <=> ADP + dCMP (R01666, EC 2.7.1.74). Catalysed by deoxyadenosine/deoxycytidine kinase: PTI97_14140.
* dCMP <=> dCDP. ATP + dCMP <=> ADP + dCDP (R01665, EC 2.7.4.25). Catalysed by CMP/dCMP kinase: cmk.
* 2'-Deoxy-5-hydroxymethylcytidine-5'-diphosphate => 2'-Deoxy-5-hydroxymethylcytidine-5'-triphosphate. 2'-Deoxy-5-hydroxymethylcytidine-5'-diphosphate + ATP <=> 2'-Deoxy-5-hydroxymethylcytidine-5'-triphosphate + ADP (R00139, EC 2.7.4.6). Catalysed by nucleoside-diphosphate kinase: ndk.
* Deoxycytidine => Deoxyuridine. Deoxycytidine + H2O <=> Deoxyuridine + Ammonia (R02485, EC 3.5.4.5). Catalysed by cytidine deaminase: PTI97_02990, PTI97_11655.
* Cytidine => CMP. GTP + Cytidine <=> GDP + CMP (R00517, EC 2.7.1.48). Catalysed by uridine kinase: PTI97_01410, udk.
* Cytidine => CMP. dATP + Cytidine <=> dADP + CMP (R01548). Catalysed by uridine kinase: PTI97_01410, udk.
* Cytidine => Uridine. Cytidine + H2O <=> Uridine + Ammonia (R01878, EC 3.5.4.5). Catalysed by cytidine deaminase: PTI97_02990, PTI97_11655.
* Cytidine => CMP. dGTP + Cytidine <=> dGDP + CMP (R02091). Catalysed by uridine kinase: PTI97_01410, udk.
* Cytidine => CMP. dCTP + Cytidine <=> dCDP + CMP (R02371). Catalysed by uridine kinase: PTI97_01410, udk.
* Cytidine => CMP. dUTP + Cytidine <=> dUDP + CMP (R02372). Catalysed by uridine kinase: PTI97_01410, udk.
* CTP => dCTP. CTP + Formate <=> dCTP + CO2 + H2O (R11636, EC 1.1.98.6). Catalysed by ribonucleoside-triphosphate reductase (formate): PTI97_06455.
* 2',3'-Cyclic UMP => 3'-UMP. 2',3'-Cyclic UMP + H2O <=> 3'-UMP (R03538, EC 3.1.4.16). Catalysed by 2',3'-cyclic-nucleotide 2'-phosphodiesterase / 3'-nucleotidase: PTI97_09785; 2',3'-cyclic-nucleotide 2'-phosphodiesterase: PTI97_07845.
* 3'-UMP => Uridine. 3'-UMP + H2O <=> Uridine + Orthophosphate (R01877, EC 3.1.3.6). Catalysed by 2',3'-cyclic-nucleotide 2'-phosphodiesterase / 3'-nucleotidase: PTI97_09785.
* 2',3'-Cyclic CMP => 3'-CMP. 2',3'-Cyclic CMP + H2O <=> 3'-CMP (R03929, EC 3.1.4.16). Catalysed by 2',3'-cyclic-nucleotide 2'-phosphodiesterase / 3'-nucleotidase: PTI97_09785; 2',3'-cyclic-nucleotide 2'-phosphodiesterase: PTI97_07845.
* 3'-CMP => Cytidine. 3'-CMP + H2O <=> Cytidine + Orthophosphate (R02370, EC 3.1.3.6). Catalysed by 2',3'-cyclic-nucleotide 2'-phosphodiesterase / 3'-nucleotidase: PTI97_09785.

Modules complete in this genome
* Pyrimidine ribonucleotide biosynthesis, UMP => UDP/UTP,CDP/CTP (M00052)
* Deoxyribonucleotide biosynthesis, ADP/GDP/CDP/UDP => dATP/dGTP/dCTP/dUTP (M00053)
